# alpha-Linolenic acid metabolism - Photorhabdus thracensis
KEGG pathway ptt00592
Organism: Photorhabdus thracensis (Prokaryotes > Bacteria > Enterobacteria > Photorhabdus)
The steps and any description are KEGG's general ones. This genome's genes are matched to them by orthology.
Class: Metabolism > Lipid metabolism

Reactions:
  3-Oxo-OPC8-CoA => OPC6-CoA. OPC6-CoA + Acetyl-CoA <=> CoA + 3-Oxo-OPC8-CoA (R07891, EC 2.3.1.16). Catalysed by acetyl-CoA acyltransferase: VY86_00550, fadA (VY86_10975).
  3-Oxo-OPC6-CoA => OPC4-CoA. OPC4-CoA + Acetyl-CoA <=> CoA + 3-Oxo-OPC6-CoA (R07895, EC 2.3.1.16). Catalysed by acetyl-CoA acyltransferase: VY86_00550, fadA.
  3-Oxo-OPC4-CoA => (+)-7-Isojasmonic acid CoA. (+)-7-Isojasmonic acid CoA + Acetyl-CoA <=> CoA + 3-Oxo-OPC4-CoA (R07899, EC 2.3.1.16). Catalysed by acetyl-CoA acyltransferase: VY86_00550, fadA.
